RNA processing > RNA modification > rRNA/tRNA methylation > PFC-type rRNA adenosine dimethylase
Ostreococcus lucimarinus, MapMan bin assignment (Mercator4 X4, Ensembl Plants 39)

Identifier: 16.7.7.3
Parent bin: RNA processing > RNA modification > rRNA/tRNA methylation

Genes assigned to this bin (1):
- OSTLU_6704 (predicted protein)
